Agrobacterium vitis CG678

Carbohydrate-active enzymes of this genome, by CAZy family (locus or protein name [GenBank protein]).
Taxonomy ID: 373
Lineage: cellular organisms; Bacteria; Pseudomonadati; Pseudomonadota; Alphaproteobacteria; Hyphomicrobiales; Rhizobiaceae; Gillisella
Glycoside Hydrolases (GH) in 65 proteins; GlycosylTransferases (GT) in 64 proteins; Polysaccharide Lyases (PL) in 1 proteins; Carbohydrate Esterases (CE) in 3 proteins; Carbohydrate-Binding Modules (CBM) in 9 proteins

GH1
  AVCG678_12860 [UJL78313.1]
  AVCG678_17660 [UJL79456.1]
GH2
  AVCG678_19030 [UJL80277.1]
  AVCG678_13440 [UJL78410.1]
  AVCG678_07385 [UJL77337.1]
GH3
  AVCG678_08490 (NagZ) [UJL77536.1]
  AVCG678_16180 [UJL78884.1]
  AVCG678_21850 [UJL80211.1]
GH4
  AVCG678_17790 [UJL79476.1]
  AVCG678_17765 [UJL79471.1]
GH5
  AVCG678_13475 [UJL78417.1]
GH13
  AVCG678_19675 (TreS) [UJL79816.1]
  AVCG678_10775 [UJL79287.1]
  AVCG678_01200 [UJL76246.1]
  AVCG678_26020 [UJL81064.1]
  AVCG678_19250 (TreY) [UJL79740.1]
GH15
  AVCG678_22915 [UJL80470.1]
GH16
  AVCG678_21710 [UJL80184.1]
  AVCG678_13825 [UJL78482.1]
GH19
  AVCG678_05670 [UJL77040.1]
  AVCG678_11115 [UJL77990.1]
  AVCG678_03125 [UJL76581.1]
GH20
  AVCG678_21820 [UJL80205.1]
GH23
  AVCG678_09695 [UJL79263.1]
  AVCG678_09670 [UJL77734.1]
  AVCG678_03520 [UJL76654.1]
GH24
  AVCG678_07155 [UJL77297.1]
  AVCG678_08630 [UJL77558.1]
GH25
  AVCG678_09715 [UJL77741.1]
GH28
  AVCG678_20510 [UJL79968.1]
  AVCG678_03730 [UJL76692.1]
GH36
  AVCG678_20420 [UJL79950.1]
GH38
  AVCG678_23925 [UJL80640.1]
  AVCG678_19725 [UJL79825.1]
  AVCG678_23460 [UJL80560.1]
GH42
  AVCG678_20430 [UJL79952.1]
GH43+CBM91
  AVCG678_07405 [UJL77341.1]
GH51
  AVCG678_20285 [UJL79925.1]
GH77
  AVCG678_19685 (MalQ) [UJL79818.1]
GH88
  AVCG678_23875 [UJL80631.1]
GH95
  AVCG678_17885 [UJL79494.1]
GH102
  AVCG678_15735 [UJL78807.1]
GH103
  AVCG678_15565 [UJL79367.1]
  AVCG678_16370 [UJL78920.1]
  AVCG678_12475 [UJL78239.1]
  AVCG678_09720 [UJL77742.1]
GH105
  AVCG678_20505 [UJL79967.1]
  AVCG678_13600 [UJL79326.1]
  AVCG678_01410 [UJL79113.1]
GH130
  AVCG678_18655 [UJL79635.1]
GH144
  AVCG678_26165 [UJL81075.1]
GH151
  AVCG678_17890 [UJL79495.1]
GH154
  AVCG678_23895 [UJL80635.1]
GHnc
  AVCG678_11975 [UJL78146.1]
  AVCG678_01095 [UJL76226.1]
  AVCG678_26710 [UJL81165.1]
GHnc+GH13
  AVCG678_19680 [UJL79817.1]
GT1
  AVCG678_13260 [UJL78383.1]
  AVCG678_13270 [UJL78385.1]
  AVCG678_20345 [UJL79936.1]
GT2
  AVCG678_13810 [UJL78480.1]
  AVCG678_13835 [UJL78484.1]
  AVCG678_13840 [UJL78485.1]
  AVCG678_11860 [UJL78129.1]
  AVCG678_03755 [UJL76697.1]
  AVCG678_00825 [UJL76177.1]
  AVCG678_19545 (BcsA) [UJL79794.1]
  AVCG678_16325 [UJL78911.1]
  AVCG678_07755 [UJL77403.1]
  AVCG678_00625 [UJL76142.1]
  AVCG678_13800 [UJL78478.1]
  AVCG678_04825 [UJL76887.1]
  AVCG678_03445 [UJL79156.1]
  AVCG678_13845 [UJL78486.1]
  AVCG678_00920 [UJL76193.1]
GT2+GT2
  AVCG678_05725 [UJL77050.1]
GT4
  AVCG678_22950 [UJL80477.1]
  AVCG678_13265 [UJL78384.1]
  AVCG678_13305 [UJL78390.1]
  AVCG678_18660 [UJL79636.1]
  AVCG678_12995 [UJL78337.1]
  AVCG678_13460 [UJL78414.1]
  AVCG678_20670 [UJL80000.1]
  AVCG678_04380 [UJL76805.1]
  AVCG678_10125 [UJL77813.1]
  AVCG678_10780 [UJL77928.1]
GT5
  AVCG678_12605 (GlgA) [UJL78264.1]
  AVCG678_17395 (GlgA) [UJL80242.1]
GT19
  AVCG678_07835 (LpxB) [UJL77419.1]
GT20
  AVCG678_17200 (OtsA) [UJL79068.1]
GT25
  AVCG678_10130 [UJL77814.1]
GT26
  AVCG678_01170 [UJL79110.1]
GT28
  AVCG678_09605 (MurG) [UJL77724.1]
GT30
  AVCG678_01505 (WaaA) [UJL76300.1]
GT32
  AVCG678_13295 (fragment) [UJL79323.1]
GT35
  AVCG678_12590 [UJL78261.1]
GT41
  AVCG678_07415 [UJL79222.1]
  AVCG678_08110 [UJL77471.1]
  AVCG678_02480 [UJL76471.1]
  AVCG678_07410 [UJL77342.1]
  AVCG678_09985 [UJL77788.1]
  AVCG678_02475 [UJL76470.1]
  AVCG678_02485 [UJL76472.1]
  AVCG678_02205 [UJL76422.1]
  AVCG678_02215 [UJL76424.1]
  AVCG678_14990 [UJL78677.1]
GT51
  AVCG678_13245 (PbpC) [UJL78381.1]
  AVCG678_03085 [UJL76575.1]
  AVCG678_04900 [UJL76901.1]
  AVCG678_16935 [UJL79018.1]
  AVCG678_15460 (MtgA) [UJL79364.1]
GT70
  AVCG678_13455 [UJL78413.1]
GT83
  AVCG678_03440 [UJL76640.1]
GT84+GH189+GH94
  AVCG678_15595 [UJL78784.1]
GT102
  AVCG678_04430 (fragment) [UJL76814.1]
  AVCG678_04435 (fragment) [UJL76815.1]
GT119
  AVCG678_09610 (FtsW) [UJL77725.1]
GTnc
  AVCG678_00925 [UJL76194.1]
  AVCG678_13830 [UJL78483.1]
  AVCG678_01630 [UJL76320.1]
  AVCG678_11485 [UJL78059.1]
PL33
  AVCG678_23860 [UJL80737.1]
CE4
  AVCG678_10975 (PuuE) [UJL77966.1]
CE9
  AVCG678_21750 (NagA) [UJL80191.1]
CE11
  AVCG678_09565 [UJL77716.1]
CBM48+GH13
  AVCG678_19670 (GlgB) [UJL79815.1]
  AVCG678_12615 (GlgX) [UJL78266.1]
  AVCG678_00565 (GlgX) [UJL79100.1]
  AVCG678_12595 (GlgB) [UJL78262.1]
  AVCG678_19245 (TreZ) [UJL79739.1]
CBM50
  AVCG678_03675 [UJL76682.1]
  AVCG678_12410 [UJL78227.1]
CBM50+CBM50
  AVCG678_08445 [UJL77529.1]